# Degradation of flavonoids - Flavobacterium acetivorans
KEGG pathway fav00946
Organism: Flavobacterium acetivorans (Prokaryotes > Bacteria > Bacteroidota > Flavobacterium)
Genes are placed on KEGG's reference pathway by orthology. The organism may not use every step.
Only part of this genome's gene assignments is listed here.
Class: Metabolism > Biosynthesis of other secondary metabolites

Flavonoids are polyphenolic compounds with the C6-C3-C6 skeleton structure. Natural flavonoids, including their O-glycoside and C-glycoside forms, are synthesized as plant secondary metabolites and thus ubiquitously found in foods of plant origin. Because of the potential health benefits of dietary flavonoids, there has been much interest in characterizing the involvement of gut microbiome and identifying key metabolites and their interactions. For example, equol metabolized from soy products is known to have estrogenic activity.

Reactions
  Daidzin => Daidzein. Daidzin + H2O <=> Daidzein + beta-D-Glucose (R13051, EC 3.2.1.21). Catalysed by beta-glucosidase: bglX (LNP19_14670).
  Genistin => Genistein. Genistin + H2O <=> Genistein + beta-D-Glucose (R13052, EC 3.2.1.21). Catalysed by beta-glucosidase: bglX.
  Isoquercitrin => Quercetin. Isoquercitrin + H2O <=> Quercetin + beta-D-Glucose (R13065, EC 3.2.1.21). Catalysed by beta-glucosidase: bglX.
  Naringenin 7-O-beta-D-glucoside => Naringenin. Naringenin 7-O-beta-D-glucoside + H2O <=> Naringenin + beta-D-Glucose (R13081, EC 3.2.1.21). Catalysed by beta-glucosidase: bglX.
